Organism: Shigella sonnei Ss046. Proteins placed by automatic annotation (unreviewed entries).

Member: pyruvate, water dikinase (EC 2.7.9.2). Genes: ppsA (SSON_1457, Q3Z249)
  pyruvate + ATP + H2O = phosphoenolpyruvate + AMP + phosphate + 2 H(+) [RHEA:11364]

Pathway: gluconeogenesis (carbohydrate biosynthesis) in Shigella sonnei Ss046.
